Organism: Chlamydomonas schloesseri. Proteins placed by automatic annotation (unreviewed entries).

Sub-pathway: N(2)-acetyl-L-ornithine from L-glutamate
Step 1 of 4: amino-acid N-acetyltransferase (EC 2.3.1.1). Genes: HYH02_009925 (A0A835TCV3)
  L-glutamate + acetyl-CoA = N-acetyl-L-glutamate + CoA + H(+) [RHEA:24292]
Step 1 of 4: amino-acid N-acetyltransferase (EC 2.3.1.1); glutamate N-acetyltransferase (EC 2.3.1.35). Genes: HYH02_011062 (A0A835W547)
  L-glutamate + acetyl-CoA = N-acetyl-L-glutamate + CoA + H(+) [RHEA:24292]
  N(2)-acetyl-L-ornithine + L-glutamate = N-acetyl-L-glutamate + L-ornithine [RHEA:15349]
Step 3 of 4: N-acetyl-gamma-glutamyl-phosphate reductase (EC 1.2.1.38). Genes: HYH02_000629 (A0A836BDI6)
  N-acetyl-L-glutamate 5-semialdehyde + phosphate + NADP(+) = N-acetyl-L-glutamyl 5-phosphate + NADPH + H(+) [RHEA:21588]

Not placed at a step:
Other members. Genes: HYH02_011441 (A0A835TDW5), HYH02_008611 (A0A835WD12)

Pathway: L-arginine biosynthesis (amino-acid biosynthesis) in Chlamydomonas schloesseri.
